pyruvate decarboxylation to acetyl CoA

Organism: Chromochloris zofingiensis
Source: CzofingiensisCyc enzyme list, placed on PMN pathways by enzyme name (computationally predicted pathway/genome database)

Steps:
1. coenzyme A + a [pyruvate dehydrogenase E2 protein] N6-S-acetyldihydrolipoyl-L-lysine => acetyl-CoA + a [pyruvate dehydrogenase E2 protein] N6-dihydrolipoyl-L-lysine (EC 2.3.1.12; RXN0-1133)
   enzyme: lipoate acetyltransferase, encoded by Cz05g28130, Cz02g10250, Cz15g11230, Cz06g06140, Cz08g26210, Cz08g26200
   follows step 3
2. a [pyruvate dehydrogenase E2 protein] N6-dihydrolipoyl-L-lysine + NAD+ => a [pyruvate dehydrogenase E2 protein] N6-lipoyl-L-lysine + NADH + H+ (EC 1.8.1.4; RXN0-1132)
   enzyme: dihydrolipoamide dehydrogenase, encoded by Cz07g16120, Cz10g25060, Cz11g15140
3. pyruvate + a [pyruvate dehydrogenase E2 protein] N6-lipoyl-L-lysine + H+ => a [pyruvate dehydrogenase E2 protein] N6-S-acetyldihydrolipoyl-L-lysine + CO2 (EC 1.2.4.1; RXN0-1134)
   enzyme: pyruvate:[dihydrolipoyllysine-residue acetyltransferase]-lipoyllysine 2-oxidoreductase, encoded by Cz03g08090, Cz07g25130, Cz18g13050, Cz01g37230

Genes (13): Cz05g28130, Cz02g10250, Cz15g11230, Cz06g06140, Cz08g26210, Cz08g26200, Cz07g16120, Cz10g25060, Cz11g15140, Cz03g08090, Cz07g25130, Cz18g13050, Cz01g37230

Identifier: PYRUVDEHYD-PWY
Synonyms: pyruvate dehydrogenase complex; acetyl-CoA biosynthesis I (pyruvate dehydrogenase complex); pyruvic acid decarboxylation to acetyl CoA; pyruvate dehydrogenase system
Pathway class: Acetyl-CoA Biosynthesis; Carboxylic Acid Degradation
Part of: superpathway of acetyl-CoA biosynthesis; superpathway of cytosolic glycolysis (plants), pyruvate dehydrogenase and TCA cycle
Linked pathways: pyruvate -> Glycolysis; acetyl-CoA -> TCA cycle
Evidence in the reference record: experimental

Summary (from the reference record of this pathway):
General Information: 2-Oxo acid dehydrogenase complexes convert 2-oxo acids to the corresponding acyl-CoA derivatives in an irreversible reaction. Five members of this family are known at present, including the pyruvate dehydrogenase complex, the 2-oxoglutarate dehydrogenase complex, the branched-chain α-keto acid dehydrogenase complex, the glycine dehydrogenase complex, and the acetoin dehydrogenase complex. The 2-oxo acid dehydrogenase complexes share a common structure. They consist of three main components, namely a 2-oxo acid dehydrogenase (E1), a dihydrolipoamide acyltransferase (E2), and dihydrolipoamide dehydrogenase (E3). Plants have two forms of pyruvate dehydrogenase complex, one in the plastid and the other in the mitochondrion. The two complexes have distinct physiological roles. The plastid pyruvate dehydrogenase complex provides the main acetyl-CoA source for de novo fatty acid biosynthesis (fatty acid biosynthesis initiation I). The mitochondrial complex provides acetyl-CoA for the TCA cycle II (plants and fungi) cycle and NADH for oxidative phosphorylation. Both complexes are feedback inhibited by acetyl-CoA and NADH. However the two complexes differ in other aspects of enzyme characteristics. The mitochondrial complex but not the plastid one is regulated by phosphorylation. The plastid complex requires higher Mg2+ concentration and more alkaline pH for maximal enzyme activity [PMID 12631264].
